Tug1
Organism: Rattus norvegicus (translated from human by orthology)
Evidence: text mining, prediction, high-throughput screens or automatic expansion of pathway diagrams; not curated as such by hand
Identifier: A0A8I6B1W2

Text-mined or predicted regulation:
- Tp53 (Cellular tumor antigen p53) induces transcription of Tug1 [ExTRI; PMID 24853421]
- Transcription factors without a cited paper, each regulates transcription of Tug1: A6JIQ4, Setdb1 [ENCODE-proximal]